Nucleotide Salvage Pathway in Desulfacinum hydrothermale DSM 13146
Subsystem of EMBL GEMs Desulfacinum hydrothermale DSM 13146, a genome-scale metabolic model of Desulfacinum hydrothermale DSM 13146. It holds 80 reactions and 40 genes.
The model file names no subsystems; reactions are grouped by the subsystem or pathway that their identifiers have in BiGG, VMH, KEGG or MetaCyc, so a group may be only a fragment of its pathway.

1. Adenylate kinase, EC 2.7.4.3
   AMP + ATP <=> 2 ADP  (cytosol)
   Genes: WP_084058398.1

2. Adentylate kinase (GTP), EC 2.7.4.4
   AMP + GTP <=> ADP + GDP  (cytosol)
   Genes: WP_084058398.1

3. AMP nucleosidase, EC 3.2.2.4
   AMP + H2O => Adenine + Alpha-D-Ribose 5-phosphate  (cytosol)
   Genes: WP_084055668.1

4. Adenine deaminase, EC 3.5.4.2
   Adenine + H+ + H2O => Hypoxanthine + Ammonium  (cytosol)
   Genes: WP_084058919.1

5. Hypoxanthine phosphoribosyltransferase (Hypoxanthine), EC 2.4.2.8
   Hypoxanthine + 5-Phospho-alpha-D-ribose 1-diphosphate => IMP + Diphosphate  (cytosol)
   Genes: WP_084057238.1

6. 5'-nucleotidase (IMP), EC 3.1.3.5
   H2O + IMP => Inosine + Phosphate  (cytosol)
   Genes: WP_084058330.1

7. Purine-nucleoside phosphorylase (Inosine), EC 2.4.2.15
   Inosine + Phosphate <=> Hypoxanthine + Alpha-D-Ribose 1-phosphate  (cytosol)
   Genes: WP_084055999.1

8. Purine-nucleoside phosphorylase (Deoxyinosine), EC 2.4.2.4
   Deoxyinosine + Phosphate <=> 2-Deoxy-D-ribose 1-phosphate + Hypoxanthine  (cytosol)
   Genes: WP_084055999.1

9. Deoxyuridine phosphorylase, EC 2.4.2.4
   Deoxyuridine + Phosphate <=> 2-Deoxy-D-ribose 1-phosphate + Uracil  (cytosol)
   Genes: WP_084055999.1 or WP_084057178.1

10. Purine-nucleoside phosphorylase (Deoxyadenosine), EC 2.4.2.1
   Deoxyadenosine + Phosphate <=> 2-Deoxy-D-ribose 1-phosphate + Adenine  (cytosol)
   Genes: WP_084055999.1 or WP_084057178.1

11. Purine-nucleoside phosphorylase (Deoxyguanosine), EC 2.4.2.4
   Deoxyguanosine + Phosphate <=> 2-Deoxy-D-ribose 1-phosphate + Guanine  (cytosol)
   Genes: WP_084055999.1

12. Thymidine phosphorylase, EC 2.4.2.4
   Phosphate + Thymidine <=> 2-Deoxy-D-ribose 1-phosphate + Thymine  (cytosol)

13. Guanine phosphoribosyltransferase, EC 2.4.2.8
   Guanine + 5-Phospho-alpha-D-ribose 1-diphosphate => GMP + Diphosphate  (cytosol)
   Genes: WP_084057238.1

14. Guanylate kinase (GMP:ATP), EC 2.7.4.8
   ATP + GMP <=> ADP + GDP  (cytosol)
   Genes: WP_084058716.1

15. 5'-nucleotidase (GMP), EC 3.1.3.5
   GMP + H2O => Guanosine + Phosphate  (cytosol)
   Genes: WP_084058330.1

16. Purine-nucleoside phosphorylase (Guanosine), EC 2.4.2.15
   Guanosine + Phosphate <=> Guanine + Alpha-D-Ribose 1-phosphate  (cytosol)
   Genes: WP_084055999.1

17. Purine-nucleoside phosphorylase (Adenosine), EC 2.4.2.1
   Adenosine + Phosphate <=> Adenine + Alpha-D-Ribose 1-phosphate  (cytosol)
   Genes: WP_084055999.1 or WP_084057178.1

18. Purine-nucleoside phosphorylase (Xanthosine), EC 2.4.2.1
   Phosphate + Xanthosine <=> Alpha-D-Ribose 1-phosphate + Xanthine  (cytosol)
   Genes: WP_084055999.1

19. Pyrimidine-nucleoside phosphorylase (uracil), EC 2.4.2.3
   Phosphate + Uridine <=> Alpha-D-Ribose 1-phosphate + Uracil  (cytosol)
   Genes: WP_084057178.1

20. Uracil phosphoribosyltransferase, EC 2.4.2.9
   5-Phospho-alpha-D-ribose 1-diphosphate + Uracil => Diphosphate + UMP  (cytosol)
   Genes: WP_084055775.1 or WP_084057898.1

21. 5'-nucleotidase (UMP), EC 3.1.3.5
   H2O + UMP => Phosphate + Uridine  (cytosol)
   Genes: WP_084058330.1

22. UMP kinase, EC 2.7.4.4
   ATP + UMP <=> ADP + UDP  (cytosol)
   Genes: WP_084057875.1 or WP_084057953.1

23. Xanthine dehydrogenase, EC 1.17.1.4
   H2O + Nicotinamide adenine dinucleotide + Xanthine => H+ + Nicotinamide adenine dinucleotide - reduced + Urate  (cytosol)

24. Xanthine phosphoribosyltransferase, EC 2.4.2.8
   5-Phospho-alpha-D-ribose 1-diphosphate + Xanthine => Diphosphate + Xanthosine 5'-phosphate  (cytosol)

25. 5'-nucleotidase (XMP), EC 3.1.3.5
   H2O + Xanthosine 5'-phosphate => Phosphate + Xanthosine  (cytosol)
   Genes: WP_084058330.1

26. Ap4A synthetase, EC 2.7.7
   2 ATP + H+ => P1,P4-Bis(5'-adenosyl) tetraphosphate + Diphosphate  (cytosol)
   Genes: WP_084056516.1

27. Ap4A hydrolase, EC 3.6.1.41
   P1,P4-Bis(5'-adenosyl) tetraphosphate + H2O => 2 ADP + 2 H+  (cytosol)
   Genes: WP_084058926.1

28. ATP amine hydrolysis (spontaneous), EC 3.5.4.18
   ATP + H+ + H2O => ITP + Ammonium  (cytosol)
   Genes: none (spontaneous)

29. Adentylate kinase (ITP)
   AMP + ITP <=> ADP + IDP  (cytosol)
   Genes: WP_084058398.1

30. Nucleoside triphosphate pyrophosphorylase (itp), EC 3.6.1.8
   H2O + ITP => H+ + IMP + Diphosphate  (cytosol)
   Genes: WP_084056462.1

31. Cytosine deaminase, EC 3.5.4.1
   Cytosine + H+ + H2O => Ammonium + Uracil  (cytosol)
   Genes: WP_084057584.1

32. Cytidylate kinase (CMP), EC 2.7.4.25
   ATP + CMP <=> ADP + CDP  (cytosol)
   Genes: WP_084057875.1 or WP_084057953.1

33. Nucleoside-diphosphate kinase (ATP:CDP), EC 2.7.4.6
   ATP + CDP <=> ADP + CTP  (cytosol)
   Genes: WP_084055906.1

34. Nucleoside triphosphate pyrophosphorylase (ctp), EC 3.6.1.8
   CTP + H2O => CMP + H+ + Diphosphate  (cytosol)
   Genes: WP_084055874.1 or WP_084057354.1

35. Pyruvate kinase(4), EC 2.7.1.40
   CDP + H+ + Phosphoenolpyruvate => CTP + Pyruvate  (cytosol)
   Genes: WP_084058969.1

36. Ribonucleoside-diphosphate reductase (CDP), EC 1.17.4.1
   CDP + Reduced thioredoxin => DCDP + H2O + Oxidized thioredoxin  (cytosol)
   Genes: WP_084058142.1 or WP_084058721.1

37. Cytidylate kinase (dCMP), EC 2.7.4.25
   ATP + DCMP <=> ADP + DCDP  (cytosol)
   Genes: WP_084057875.1 or WP_084057953.1

38. Nucleoside-diphosphate kinase (ATP:dCDP), EC 2.7.4.6
   ATP + DCDP <=> ADP + DCTP  (cytosol)
   Genes: WP_084055906.1

39. DCTP deaminase, EC 3.5.4.13
   DCTP + H+ + H2O => DUTP + Ammonium  (cytosol)

40. Nucleoside-diphosphate kinase (ATP:dUDP), EC 2.7.4.6
   ATP + DUDP <=> ADP + DUTP  (cytosol)
   Genes: WP_084055906.1

41. Nucleoside triphosphate pyrophosphorylase (dctp), EC 3.6.1.65
   DCTP + H2O => DCMP + H+ + Diphosphate  (cytosol)
   Genes: WP_084055874.1 or WP_084057354.1

42. 5'-nucleotidase (dCMP), EC 3.1.3.89
   DCMP + H2O => Deoxycytidine + Phosphate  (cytosol)
   Genes: WP_084058330.1

43. Diguanylate cyclase
   2 GTP => 2 Diphosphate + Cyclic diguanosine monophosphate  (cytosol)
   Genes: WP_084056132.1 or WP_084056265.1 or WP_084056472.1 or WP_084056751.1 or WP_084056797.1 or WP_084057376.1 or WP_084058001.1 or WP_084058151.1 or WP_084058889.1

44. GTP amine hydrolysis (spontaneous)
   GTP + H+ + H2O => Ammonium + XTP  (cytosol)
   Genes: none (spontaneous)

45. Nucleoside triphosphate pyrophosphorylase (xtp), EC 3.6.1.66
   H2O + XTP => H+ + Diphosphate + Xanthosine 5'-phosphate  (cytosol)
   Genes: WP_084056462.1

46. Linear diguanylate phosphodiesterase
   H2O + 5-Phosphoguanylyl(3->5)guanosine => 2 GMP + H+  (cytosol)

47. Nucleoside-diphosphate kinase (ATP:GDP), EC 2.7.4.6
   ATP + GDP <=> ADP + GTP  (cytosol)
   Genes: WP_084055906.1

48. Nucleoside-diphosphate kinase (ATP:UDP), EC 2.7.4.6
   ATP + UDP <=> ADP + UTP  (cytosol)
   Genes: WP_084055906.1

49. Nucleoside triphosphate pyrophosphorylase (utp), EC 3.6.1.8
   H2O + UTP => H+ + Diphosphate + UMP  (cytosol)
   Genes: WP_084055874.1

50. Nicotinate-nucleotide adenylyltransferase, EC 2.7.7.18
   ATP + H+ + Nicotinate D-ribonucleotide <=> Deamino-NAD+ + Diphosphate  (cytosol)
   Genes: WP_084057040.1 or WP_084057122.1

51. 5'-nucleotidase (CMP), EC 3.1.3.91
   CMP + H2O => Cytidine + Phosphate  (cytosol)
   Genes: WP_084058330.1

52. ATP:cytidine 5'-phosphotransferase, EC 2.7.1.48
   ATP + Cytidine => ADP + CMP + H+  (cytosol)

53. 5'-nucleotidase (AMP), EC 3.1.3.5
   AMP + H2O => Adenosine + Phosphate  (cytosol)
   Genes: WP_084058330.1

54. Adenosine kinase, EC 2.7.1.74
   Adenosine + ATP => ADP + AMP + H+  (cytosol)
   Genes: WP_084055601.1 or WP_084058398.1

55. Nucleoside triphosphate pyrophosphorylase (gtp), EC 3.6.1.8
   GTP + H2O => GMP + H+ + Diphosphate  (cytosol)
   Genes: WP_084055874.1 or WP_084057315.1

56. Nucleoside triphosphate pyrophosphorylase (atp), EC 3.6.1.8
   ATP + H2O => AMP + H+ + Diphosphate  (cytosol)
   Genes: WP_084055874.1

57. Pyruvate kinase(2), EC 2.7.1.40
   H+ + Phosphoenolpyruvate + UDP => Pyruvate + UTP  (cytosol)
   Genes: WP_084058969.1

58. Pyruvate kinase(3), EC 2.7.1.40
   GDP + H+ + Phosphoenolpyruvate => GTP + Pyruvate  (cytosol)
   Genes: WP_084058969.1

59. Ribonucleoside-diphosphate reductase (ADP), EC 1.17.4.1
   ADP + Reduced thioredoxin => DADP + H2O + Oxidized thioredoxin  (cytosol)
   Genes: WP_084058142.1 or WP_084058721.1

60. Deoxyadenylate kinase, EC 2.7.4.3
   ATP + DAMP <=> ADP + DADP  (cytosol)
   Genes: WP_084056932.1 or WP_084058398.1

61. Nucleoside-diphosphate kinase (ATP:dADP), EC 2.7.4.6
   ATP + DADP <=> ADP + DATP  (cytosol)
   Genes: WP_084055906.1

62. Nucleoside triphosphate pyrophosphorylase (datp), EC 3.6.1.19
   DATP + H2O => DAMP + H+ + Diphosphate  (cytosol)
   Genes: WP_084055874.1

63. 5'-nucleotidase (dAMP), EC 3.1.3.89
   DAMP + H2O => Deoxyadenosine + Phosphate  (cytosol)
   Genes: WP_084058330.1

64. Deoxyadenosine deaminase, EC 3.5.4.4
   Deoxyadenosine + H+ + H2O => Deoxyinosine + Ammonium  (cytosol)

65. Ribonucleoside-diphosphate reductase (GDP), EC 1.17.4.1
   GDP + Reduced thioredoxin => DGDP + H2O + Oxidized thioredoxin  (cytosol)
   Genes: WP_084058142.1 or WP_084058721.1

66. Deoxyguanylate kinase (dGMP:ATP), EC 2.7.4.8
   ATP + DGMP <=> ADP + DGDP  (cytosol)
   Genes: WP_084058716.1

67. Nucleoside-diphosphate kinase (ATP:dGDP), EC 2.7.4.6
   ATP + DGDP <=> ADP + DGTP  (cytosol)
   Genes: WP_084055906.1

68. Nucleoside triphosphate pyrophosphorylase (dgtp), EC 3.6.1.19
   DGTP + H2O => DGMP + H+ + Diphosphate  (cytosol)
   Genes: WP_084055874.1 or WP_084057315.1

69. 5'-nucleotidase (dGMP), EC 3.1.3.89
   DGMP + H2O => Deoxyguanosine + Phosphate  (cytosol)
   Genes: WP_084058330.1

70. Nucleoside triphosphate tripolyhydrolase, EC 3.1.5.1
   DGTP + H2O => Deoxyguanosine + Inorganic triphosphate  (cytosol)
   Genes: WP_084056005.1

71. Ribonucleoside-diphosphate reductase (UDP), EC 1.17.4.1
   Reduced thioredoxin + UDP => DUDP + H2O + Oxidized thioredoxin  (cytosol)
   Genes: WP_084058142.1 or WP_084058721.1

72. Uridylate kinase (dUMP), EC 2.7.4.9
   ATP + DUMP <=> ADP + DUDP  (cytosol)

73. DTMP kinase, EC 2.7.4.9
   ATP + DTMP <=> ADP + DTDP  (cytosol)
   Genes: WP_084057148.1

74. Nucleoside-diphosphate kinase (ATP:dTDP), EC 2.7.4.6
   ATP + DTDP <=> ADP + DTTP  (cytosol)
   Genes: WP_084055906.1

75. Nucleoside triphosphate pyrophosphorylase (dttp), EC 3.6.1.19
   DTTP + H2O => DTMP + H+ + Diphosphate  (cytosol)
   Genes: WP_084055874.1

76. 5'-nucleotidase (dTMP), EC 3.1.3.89
   DTMP + H2O => Phosphate + Thymidine  (cytosol)
   Genes: WP_084058330.1

77. Thymidine kinase (ATP:thymidine), EC 2.7.1.21
   ATP + Thymidine => ADP + DTMP + H+  (cytosol)

78. Deoxyuridine kinase (ATP:Deoxyuridine), EC 2.7.1.21
   ATP + Deoxyuridine => ADP + DUMP + H+  (cytosol)

79. 5'-nucleotidase (dUMP), EC 3.1.3.89
   DUMP + H2O => Deoxyuridine + Phosphate  (cytosol)
   Genes: WP_084058330.1

80. Thymidylate synthase, EC 2.1.1.45
   DUMP + 5,10-Methylenetetrahydrofolate => 7,8-Dihydrofolate + DTMP  (cytosol)
   Genes: WP_084057131.1 or WP_084057435.1